L-isoleucine biosynthesis in Solidesulfovibrio magneticus RS-1

Class: Amino-acid biosynthesis. Proteins placed by automatic annotation (unreviewed entries).

Sub-pathway: 2-oxobutanoate from pyruvate
Step 1 of 3: (R)-citramalate synthase (EC 2.3.3.21). Genes: DMR_17880 (C4XQB4)
  pyruvate + acetyl-CoA + H2O = (3R)-citramalate + CoA + H(+) [RHEA:19045]

Sub-pathway: L-isoleucine from 2-oxobutanoate
Step 1 of 4: acetolactate synthase (EC 2.2.1.6). Genes: DMR_34180 (C4XKG9), DMR_21830 (C4XSF2), DMR_21840 (C4XSF3)
  2 pyruvate + H(+) = (2S)-2-acetolactate + CO2 [RHEA:25249]
Step 4 of 4: branched-chain-amino-acid transaminase (EC 2.6.1.42). Genes: ilvE (DMR_25320, C4XU01)
  L-leucine + 2-oxoglutarate = 4-methyl-2-oxopentanoate + L-glutamate [RHEA:18321]
  L-isoleucine + 2-oxoglutarate = (S)-3-methyl-2-oxopentanoate + L-glutamate [RHEA:24801]
  L-valine + 2-oxoglutarate = 3-methyl-2-oxobutanoate + L-glutamate [RHEA:24813]
